Polypeptide chain elongation in Oceanidesulfovibrio indonesiensis

Class: Protein biosynthesis. Proteins placed by automatic annotation (unreviewed entries).

Other members. Genes: efp (DPQ33_14690, A0A7M3MBP1)
